Glycerophospholipid metabolism in Mixta intestinalis

Class: Membrane lipid metabolism. Proteins placed by automatic annotation (unreviewed entries).

Member: glycerol-3-phosphate dehydrogenase [NAD(P)(+)] (EC 1.1.1.94); glycerol-3-phosphate dehydrogenase (NAD(+)) (EC 1.1.1.8). Genes: gpsA (C7M51_03373, A0A6P1Q3T9)
  sn-glycerol 3-phosphate + NAD(+) = dihydroxyacetone phosphate + NADH + H(+) [RHEA:11092]
  sn-glycerol 3-phosphate + NADP(+) = dihydroxyacetone phosphate + NADPH + H(+) [RHEA:11096]
